1,4-dihydroxy-2-naphthoate biosynthesis in Bacteroides faecichinchillae

Class: Quinol/quinone metabolism. Proteins placed by automatic annotation (unreviewed entries).

Sub-pathway: 1,4-dihydroxy-2-naphthoate from chorismate
Step 2 of 7: 2-succinyl-5-enolpyruvyl-6-hydroxy-3-cyclohexene-1-carboxylic-acid synthase (EC 2.2.1.9). Genes: menD (SAMN05444349_11462, A0A1M5A4N3)
  isochorismate + 2-oxoglutarate + H(+) = 5-enolpyruvoyl-6-hydroxy-2-succinyl-cyclohex-3-ene-1-carboxylate + CO2 [RHEA:25593]
Step 6 of 7: 1,4-dihydroxy-2-naphthoyl-CoA synthase (EC 4.1.3.36). Genes: menB (SAMN05444349_11461, A0A1M5A556)
  2-succinylbenzoyl-CoA + H(+) = 1,4-dihydroxy-2-naphthoyl-CoA + H2O [RHEA:26562]
